Organism: Tarenaya hassleriana
Source: MapMan bin assignment (PLAZA 5.0)

Genes assigned to this bin (1):
- THA.LOC104801743

MapMan bin: RNA processing > pre-mRNA splicing > spliceosome-associated non-snRNP MOS4-associated complex (MAC) > associated components > component MAC7
Identifier: 16.2.5.2.3
Parent bin: RNA processing > pre-mRNA splicing > spliceosome-associated non-snRNP MOS4-associated complex (MAC) > associated components
